Terpenoid biosynthesis in Lachnellula subtilissima

Class: Secondary metabolite biosynthesis. Proteins placed by automatic annotation (unreviewed entries).

Member: 4-hydroxybenzoate polyprenyltransferase (EC 2.5.1.39). Genes: ppt1_1 (LSUB1_G006453, A0A8H8RFG1)
  an all-trans-polyprenyl diphosphate + 4-hydroxybenzoate = a 4-hydroxy-3-(all-trans-polyprenyl)benzoate + diphosphate [RHEA:44504]
